Pathway: Glycerophospholipid metabolism - Janthinobacterium rivuli
KEGG pathway jri00564
Organism: Janthinobacterium rivuli (Prokaryotes > Bacteria > Betaproteobacteria > Janthinobacterium)
Genes are placed on KEGG's reference pathway by orthology. The organism may not use every step.
Class: Metabolism > Lipid metabolism

Phosphatidylethanolamine (PE) biosynthesis, PA => PS => PE (module M00093, complete in this genome)
Step 1: Phosphatidate => CDP-diacylglycerol. CTP + Phosphatidate <=> Diphosphate + CDP-diacylglycerol (R01799, EC 2.7.7.41). Catalysed by phosphatidate cytidylyltransferase: P9875_13925.
Step 2: CDP-diacylglycerol => Phosphatidylserine. CDP-diacylglycerol + L-Serine <=> CMP + Phosphatidylserine (R01800, EC 2.7.8.8). Catalysed by CDP-diacylglycerol---serine O-phosphatidyltransferase: pssA (P9875_21470), pssA (P9875_28630).
Step 3: Phosphatidylserine => Phosphatidylethanolamine. Phosphatidylserine <=> Phosphatidylethanolamine + CO2 (R02055, EC 4.1.1.65). Catalysed by phosphatidylserine decarboxylase: asd (P9875_13690).

Further reactions
1,2-Diacyl-sn-glycerol => Phosphatidate. ATP + 1,2-Diacyl-sn-glycerol <=> ADP + Phosphatidate (R02240, EC 2.7.1.107). Catalysed by diacylglycerol kinase (ATP): P9875_24345.
Phosphatidylcholine => Choline phosphate + 1,2-Diacyl-sn-glycerol. Phosphatidylcholine + H2O <=> 1,2-Diacyl-sn-glycerol + Choline phosphate (R01312, EC 3.1.4.3). Catalysed by phospholipase C: P9875_07465, P9875_19050.
Phosphatidylcholine => 1-Acyl-sn-glycero-3-phosphocholine. Phosphatidylcholine + H2O <=> 1-Acyl-sn-glycero-3-phosphocholine + Fatty acid (R01315, EC 3.1.1.4). Catalysed by phospholipase A1/A2: P9875_16475.
Phosphatidylcholine => 2-Acyl-sn-glycero-3-phosphocholine. Phosphatidylcholine + H2O <=> 2-Acyl-sn-glycero-3-phosphocholine + Fatty acid (R01316, EC 3.1.1.32). Catalysed by phospholipase A1/A2: P9875_16475.
sn-Glycero-3-phosphocholine => sn-Glycerol 3-phosphate + Choline. sn-Glycero-3-phosphocholine + H2O <=> Choline + sn-Glycerol 3-phosphate (R01030, EC 3.1.4.46). Catalysed by glycerophosphoryl diester phosphodiesterase: ugpQ (P9875_07270), P9875_23195.
sn-Glycerol 3-phosphate <=> Glycerone phosphate. sn-Glycerol 3-phosphate + NAD+ <=> Glycerone phosphate + NADH + H+ (R00842, EC 1.1.1.94). Catalysed by glycerol-3-phosphate dehydrogenase (NAD(P)+): P9875_02570.
1-Acyl-sn-glycerol 3-phosphate => Phosphatidate. Phosphatidate + CoA <=> 1-Acyl-sn-glycerol 3-phosphate + Acyl-CoA (R02241, EC 2.3.1.51). Catalysed by 1-acyl-sn-glycerol-3-phosphate acyltransferase: P9875_25930, P9875_26000.
sn-Glycerol 3-phosphate <=> Glycerone phosphate. sn-Glycerol 3-phosphate + NADP+ <=> Glycerone phosphate + NADPH + H+ (R00844, EC 1.1.1.94). Catalysed by glycerol-3-phosphate dehydrogenase (NAD(P)+): P9875_02570.
sn-Glycerol 3-phosphate <=> Glycerone phosphate. sn-Glycerol 3-phosphate + FAD <=> Glycerone phosphate + FADH2 (R00848, EC 1.1.5.3). Catalysed by glycerol-3-phosphate dehydrogenase: P9875_10945, glpD (P9875_18880), glpD (P9875_19960).
sn-Glycerol 3-phosphate => 1-Acyl-sn-glycerol 3-phosphate. Acyl phosphate + sn-Glycerol 3-phosphate <=> 1-Acyl-sn-glycerol 3-phosphate + Orthophosphate (R12241, EC 2.3.1.275). Catalysed by acyl phosphate:glycerol-3-phosphate acyltransferase: plsY (P9875_25590).
Phosphatidylserine => 2-Acyl-sn-glycero-3-phosphoserine. Phosphatidylserine + H2O <=> 2-Acyl-sn-glycero-3-phosphoserine + Fatty acid (R04034, EC 3.1.1.32). Catalysed by phospholipase A1/A2: P9875_16475.
Phosphatidylethanolamine => Ethanolamine phosphate + 1,2-Diacyl-sn-glycerol. Phosphatidylethanolamine + H2O <=> 1,2-Diacyl-sn-glycerol + Ethanolamine phosphate (R02052, EC 3.1.4.3). Catalysed by phospholipase C: P9875_07465, P9875_19050.
Ethanolamine <=> Acetaldehyde. Ethanolamine <=> Acetaldehyde + Ammonia (R00749, EC 4.3.1.7). Catalysed by ethanolamine ammonia-lyase large subunit: P9875_25500; ethanolamine ammonia-lyase small subunit: eutC (P9875_25495).
Phosphatidylethanolamine => 1-Acyl-sn-glycero-3-phosphoethanolamine. Phosphatidylethanolamine + H2O <=> 1-Acyl-sn-glycero-3-phosphoethanolamine + Fatty acid (R02053, EC 3.1.1.4). Catalysed by phospholipase A1/A2: P9875_16475.
sn-Glycero-3-phosphoethanolamine => Ethanolamine + sn-Glycerol 3-phosphate. sn-Glycero-3-phosphoethanolamine + H2O <=> Ethanolamine + sn-Glycerol 3-phosphate (R01470, EC 3.1.4.46). Catalysed by glycerophosphoryl diester phosphodiesterase: ugpQ, P9875_23195.
Phosphatidylethanolamine => 2-Acyl-sn-glycero-3-phosphoethanolamine. Phosphatidylethanolamine + H2O <=> 2-Acyl-sn-glycero-3-phosphoethanolamine + Fatty acid (R02054, EC 3.1.1.32). Catalysed by phospholipase A1/A2: P9875_16475.
CDP-diacylglycerol => Phosphatidylglycerophosphate. CDP-diacylglycerol + sn-Glycerol 3-phosphate <=> CMP + Phosphatidylglycerophosphate (R01801, EC 2.7.8.5). Catalysed by CDP-diacylglycerol---glycerol-3-phosphate 3-phosphatidyltransferase: pgsA (P9875_20415).
Phosphatidylglycerol => 1,2-Diacyl-sn-glycerol + 1,2-Diacyl-sn-glycerol. Phosphatidylglycerol + H2O <=> 1,2-Diacyl-sn-glycerol + sn-Glycerol 3-phosphate (R02027, EC 3.1.4.3). Catalysed by phospholipase C: P9875_07465, P9875_19050.
Phosphatidylglycerol => Cardiolipin. 2 Phosphatidylglycerol <=> Cardiolipin + Glycerol (R07390, EC 2.7.8.-). Catalysed by cardiolipin synthase A/B: clsB (P9875_03790), cls (P9875_10040).
Phosphatidylglycerol => Cardiolipin. Phosphatidylglycerol + Phosphatidylethanolamine <=> Cardiolipin + Ethanolamine (R11062, EC 2.7.8.-). Catalysed by cardiolipin synthase C: P9875_08165, P9875_11185.

Other genes on the map
P9875_04705: alpha/beta fold hydrolase [K01048; EC 3.1.1.5]

Modules complete in this genome
Phosphatidylethanolamine (PE) biosynthesis, PA => PS => PE (M00093)
